Enzyme classification > EC_6 ligases > EC_6 > 4 ligase forming carbon-carbon bond
Cyanidioschyzon merolae, MapMan bin assignment (Mercator4 X4, Ensembl Plants 39)

Identifier: 50.6.4
Parent bin: Enzyme classification > EC_6 ligases

Genes assigned to this bin (2):
- CYME_CMT073C (methylcrotonoyl-Coenzyme A carboxylase 1)
- CYME_CMN243C (propionyl-Coenzyme A carboxylase, alpha subunit, mitochondrial precursor)
